Pathway: Pyrimidine metabolism - Sinocyclocheilus grahami (golden-line barbel)
KEGG pathway sgh00240
Organism: Sinocyclocheilus grahami (golden-line barbel) (Eukaryotes > Animals > Fishes > Cypriniformes)
The steps and any description are KEGG's general ones. This genome's genes are matched to them by orthology.
Class: Metabolism > Nucleotide metabolism

## Pyrimidine degradation, uracil => beta-alanine, thymine => 3-aminoisobutanoate (module M00046, complete in this genome)
1. Uracil <=> 5,6-Dihydrouracil. 5,6-Dihydrouracil + NADP+ <=> Uracil + NADPH + H+ (R00978, EC 1.3.1.2). Catalysed by dihydropyrimidine dehydrogenase (NADP+): 107590279, dpydb (107594652), 107570487, 107589900.
2. 5,6-Dihydrouracil <=> 3-Ureidopropionate. 5,6-Dihydrouracil + H2O <=> 3-Ureidopropionate (R02269, EC 3.5.2.2). Catalysed by dihydropyrimidinase: dpys (107556952).
3. 3-Ureidopropionate => beta-Alanine. 3-Ureidopropionate + H2O <=> beta-Alanine + CO2 + Ammonia (R00905, EC 3.5.1.6). Catalysed by beta-ureidopropionase: 107602847, upb1 (107577092).
4. New starting compound: Thymine <=> (R)-5,6-Dihydrothymine. (R)-5,6-Dihydrothymine + NADP+ <=> Thymine + NADPH + H+ (R01415, EC 1.3.1.2). Catalysed by dihydropyrimidine dehydrogenase (NADP+): 107590279, dpydb, 107570487, 107589900.
5. (R)-5,6-Dihydrothymine <=> (R)-3-Ureidoisobutyrate. (R)-5,6-Dihydrothymine + H2O <=> (R)-3-Ureidoisobutyrate (R03055, EC 3.5.2.2). Catalysed by dihydropyrimidinase: dpys.
6. (R)-3-Ureidoisobutyrate => (R)-3-Amino-2-methylpropanoate. (R)-3-Ureidoisobutyrate + H2O <=> (R)-3-Amino-2-methylpropanoate + CO2 + Ammonia (R04666, EC 3.5.1.6). Catalysed by beta-ureidopropionase: 107602847, upb1.

## Pyrimidine ribonucleotide biosynthesis, UMP => UDP/UTP,CDP/CTP (module M00052, complete in this genome)
1. UMP <=> UDP. ATP + UMP <=> ADP + UDP (R00158, EC 2.7.4.14). Catalysed by UMP-CMP kinase: cmpk1 (107593778), 107559368; UMP-CMP kinase 2, mitochondrial: cmpk2 (107563909), 107553278.
2. UDP <=> UTP. ATP + UDP <=> ADP + UTP (R00156, EC 2.7.4.6). Catalysed by nucleoside-diphosphate kinase: nme6 (107561929), 107574626, nme2b.1 (107573071), nme3 (107567334), nme6 (107589089), nme4 (107553633), 107580790, 107590639, 107548663, 107558983; adenylate/nucleoside-diphosphate kinase: ak9 (107555626).
3. UTP => CTP. ATP + UTP + Ammonia <=> ADP + Orthophosphate + CTP (R00571, EC 6.3.4.2). Catalysed by CTP synthase: 107595904, 107566927, ctps1b (107588501). Alternatively: ATP + UTP + L-Glutamine + H2O <=> ADP + Orthophosphate + CTP + L-Glutamate (R00573, EC 6.3.4.2). Catalysed by CTP synthase: 107595904, 107566927, ctps1b.
4. CTP <=> CDP. ATP + CDP <=> ADP + CTP (R00570, EC 2.7.4.6). Catalysed by nucleoside-diphosphate kinase: nme6, 107574626, nme2b.1, nme3, nme4, 107580790, 107590639, 107548663, 107558983; adenylate/nucleoside-diphosphate kinase: ak9.

## Deoxyribonucleotide biosynthesis, ADP/GDP/CDP/UDP => dATP/dGTP/dCTP/dUTP (module M00053, complete in this genome)
1. ADP => dADP. dADP + Thioredoxin disulfide + H2O <=> Thioredoxin + ADP (R02017, EC 1.17.4.1). Catalysed by ribonucleoside-diphosphate reductase subunit M1: 107557082, 107590092; ribonucleoside-diphosphate reductase subunit M2: 107602598, 107565196, 107549099, 107556385.
2. dADP => dATP. ATP + dADP <=> ADP + dATP (R01137, EC 2.7.4.6). Catalysed by nucleoside-diphosphate kinase: nme6, 107574626, nme2b.1, nme3, nme4, 107580790, 107590639, 107548663, 107558983; adenylate/nucleoside-diphosphate kinase: ak9.
3. New starting compound: GDP => dGDP. dGDP + Thioredoxin disulfide + H2O <=> GDP + Thioredoxin (R02019, EC 1.17.4.1). Catalysed by ribonucleoside-diphosphate reductase subunit M1: 107557082, 107590092; ribonucleoside-diphosphate reductase subunit M2: 107602598, 107565196, 107549099, 107556385.
4. dGDP => dGTP. ATP + dGDP <=> ADP + dGTP (R01857, EC 2.7.4.6). Catalysed by nucleoside-diphosphate kinase: nme6, 107574626, nme2b.1, nme3, nme4, 107580790, 107590639, 107548663, 107558983; adenylate/nucleoside-diphosphate kinase: ak9.
5. New starting compound: CDP => dCDP. dCDP + Thioredoxin disulfide + H2O <=> Thioredoxin + CDP (R02024, EC 1.17.4.1). Catalysed by ribonucleoside-diphosphate reductase subunit M1: 107557082, 107590092; ribonucleoside-diphosphate reductase subunit M2: 107602598, 107565196, 107549099, 107556385.
6. dCDP <=> dCTP. ATP + dCDP <=> ADP + dCTP (R02326, EC 2.7.4.6). Catalysed by nucleoside-diphosphate kinase: nme6, 107574626, nme2b.1, nme3, nme4, 107580790, 107590639, 107548663, 107558983; adenylate/nucleoside-diphosphate kinase: ak9.
7. New starting compound: UDP => dUDP. dUDP + Thioredoxin disulfide + H2O <=> Thioredoxin + UDP (R02018, EC 1.17.4.1). Catalysed by ribonucleoside-diphosphate reductase subunit M1: 107557082, 107590092; ribonucleoside-diphosphate reductase subunit M2: 107602598, 107565196, 107549099, 107556385.
8. dUDP <=> dUTP. ATP + dUDP <=> ADP + dUTP (R02331, EC 2.7.4.6). Catalysed by nucleoside-diphosphate kinase: nme6, 107574626, nme2b.1, nme3, nme4, 107580790, 107590639, 107548663, 107558983; adenylate/nucleoside-diphosphate kinase: ak9.

## De novo pyrimidine biosynthesis, glutamine (+ PRPP) => UMP (module M00051, partly present)
1. L-Glutamine => Carbamoyl phosphate. 2 ATP + L-Glutamine + HCO3- + H2O <=> 2 ADP + Orthophosphate + L-Glutamate + Carbamoyl phosphate (R00575, EC 6.3.5.5). Catalysed by carbamoyl-phosphate synthase / aspartate carbamoyltransferase / dihydroorotase: cad (107602171).
2. Carbamoyl phosphate => N-Carbamoyl-L-aspartate. Carbamoyl phosphate + L-Aspartate <=> Orthophosphate + N-Carbamoyl-L-aspartate (R01397, EC 2.1.3.2). Catalysed by carbamoyl-phosphate synthase / aspartate carbamoyltransferase / dihydroorotase: cad.
3. N-Carbamoyl-L-aspartate <=> (S)-Dihydroorotate. (S)-Dihydroorotate + H2O <=> N-Carbamoyl-L-aspartate (R01993, EC 3.5.2.3). Catalysed by carbamoyl-phosphate synthase / aspartate carbamoyltransferase / dihydroorotase: cad.
4. (S)-Dihydroorotate <=> Orotate. (S)-Dihydroorotate + Quinone <=> Orotate + Hydroquinone (R01868, EC 1.3.5.2). Catalysed by dihydroorotate dehydrogenase: dhodh (107561451).
5. Orotate + 5-Phospho-alpha-D-ribose 1-diphosphate <=> Orotidine 5'-phosphate. Orotidine 5'-phosphate + Diphosphate <=> Orotate + 5-Phospho-alpha-D-ribose 1-diphosphate (R01870, EC 2.4.2.10). Catalysed by uridine monophosphate synthetase: umps (107577997).
6. Orotidine 5'-phosphate => UMP. Orotidine 5'-phosphate <=> UMP + CO2 (R00965, EC 4.1.1.23). Catalysed by uridine monophosphate synthetase: umps.

## Pyrimidine deoxyribonucleotide biosynthesis, UDP => dTTP (module M00938, partly present)
1. UDP => dUDP. Reaction R02018 (107557082, 107590092, 107602598, 107565196, 107549099, 107556385), as in step 7 of module M00053.
2. dUDP <=> dUTP. Reaction R02331 (nme6, 107574626, nme2b.1, nme3, nme4, 107580790, 107590639, 107548663, 107558983, ak9), as in step 8 of module M00053.
3. dUTP => dUMP. dUTP + H2O <=> dUMP + Diphosphate (R02100, EC 3.6.1.23). Catalysed by dUTP diphosphatase: 107580281, dut (107595387).
4. dUMP => dTMP. Reaction R02101 or R06613. No gene is listed for this step.
5. dTMP => dTDP. ATP + dTMP <=> ADP + dTDP (R02094, EC 2.7.4.9). Catalysed by dTMP kinase: 107552279, 107593168.
6. dTDP <=> dTTP. ATP + dTDP <=> ADP + dTTP (R02093, EC 2.7.4.6). Catalysed by nucleoside-diphosphate kinase: nme6, 107574626, nme2b.1, nme3, nme4, 107580790, 107590639, 107548663, 107558983; adenylate/nucleoside-diphosphate kinase: ak9.

## Further reactions
UMP => Uridine. UMP + H2O <=> Uridine + Orthophosphate (R00963, EC 3.1.3.5). Catalysed by 5'-nucleotidase: 107567439, nt5m (107595656), 107602759, 107565201, nt5c1ab (107586877), 107549510, 107588591, 107588705, 107585516, 107556379, 107568788, nt5c2l1 (107555525), 107578431, 107585323, 107549276; 5'-nucleotidase: nt5e (107554926), 107562347.
Uridine => UMP. ATP + Uridine <=> ADP + UMP (R00964, EC 2.7.1.48). Catalysed by uridine kinase: 107570870, 107602209, 107593786, 107593787, 107598092, 107585889, uckl1b (107601315), 107549113, 107599365, uck1 (107585643), 107560789, uckl1a (107549990).
Uracil <=> Pseudouridine 5'-phosphate. Uracil + D-Ribose 5-phosphate <=> Pseudouridine 5'-phosphate + H2O (R01055, EC 4.2.1.70). Catalysed by pseudouridylate synthase / pseudouridine kinase: 107590813.
Uridine => UMP. UTP + Uridine <=> UDP + UMP (R00967). Catalysed by uridine kinase: 107570870, 107602209, 107593786, 107593787, 107598092, 107585889, uckl1b, 107549113, 107599365, uck1, 107560789, uckl1a.
Uridine => UMP. GTP + Uridine <=> GDP + UMP (R00968, EC 2.7.1.48). Catalysed by uridine kinase: 107570870, 107602209, 107593786, 107593787, 107598092, 107585889, uckl1b, 107549113, 107599365, uck1, 107560789, uckl1a.
Uridine => UMP. ITP + Uridine <=> IDP + UMP (R00970). Catalysed by uridine kinase: 107570870, 107602209, 107593786, 107593787, 107598092, 107585889, uckl1b, 107549113, 107599365, uck1, 107560789, uckl1a.
Uridine <=> Uracil. Uridine + Orthophosphate <=> Uracil + alpha-D-Ribose 1-phosphate (R01876, EC 2.4.2.3). Catalysed by uridine phosphorylase: 107569728, 107579388, 107568899, 107568900, upp1 (107596632).
Uridine => UMP. dGTP + Uridine <=> dGDP + UMP (R01880). Catalysed by uridine kinase: 107570870, 107602209, 107593786, 107593787, 107598092, 107585889, uckl1b, 107549113, 107599365, uck1, 107560789, uckl1a.
Uridine => UMP. dTTP + Uridine <=> dTDP + UMP (R02097). Catalysed by uridine kinase: 107570870, 107602209, 107593786, 107593787, 107598092, 107585889, uckl1b, 107549113, 107599365, uck1, 107560789, uckl1a.
Uridine => UMP. dCTP + Uridine <=> dCDP + UMP (R02327). Catalysed by uridine kinase: 107570870, 107602209, 107593786, 107593787, 107598092, 107585889, uckl1b, 107549113, 107599365, uck1, 107560789, uckl1a.
Uridine => UMP. dUTP + Uridine <=> dUDP + UMP (R02332). Catalysed by uridine kinase: 107570870, 107602209, 107593786, 107593787, 107598092, 107585889, uckl1b, 107549113, 107599365, uck1, 107560789, uckl1a.
UDP => UMP. UDP + H2O <=> UMP + Orthophosphate (R00155, EC 3.6.1.5, 3.6.1.6). Catalysed by apyrase: 107567076, 107566185, entpd1 (107581561), 107551200, entpd3 (107601661), entpd8 (107584429); ectonucleoside triphosphate diphosphohydrolase 5/6: 107586906, 107576405, 107553047, 107583517, 107559893; soluble calcium-activated nucleotidase 1: 107552124, 107571310, 107564575, 107567625; ectonucleoside triphosphate diphosphohydrolase 4: entpd4 (107559455), 107553130.
dUMP => dUDP. ATP + dUMP <=> ADP + dUDP (R02098, EC 2.7.4.9). Catalysed by dTMP kinase: 107552279, 107593168.
dUMP => Deoxyuridine. dUMP + H2O <=> Deoxyuridine + Orthophosphate (R02102, EC 3.1.3.5, 3.1.3.89). Catalysed by 5'-nucleotidase: 107567439, nt5m, 107602759, 107565201, nt5c1ab, 107549510, 107588591, 107588705, 107585516, 107556379, 107568788, nt5c2l1, 107578431, 107585323, 107549276; 5'-deoxynucleotidase: hddc2 (107598075), 107580122; 5'-nucleotidase: nt5e, 107562347.
Deoxyuridine => dUMP. ATP + Deoxyuridine <=> ADP + dUMP (R02099, EC 2.7.1.21). Catalysed by thymidine kinase: 107564540, tk1 (107567629), 107577227, tk2 (107562214).
Deoxyuridine <=> Uracil. Deoxyuridine + Orthophosphate <=> Uracil + 2-Deoxy-D-ribose 1-phosphate (R02484, EC 2.4.2.3, 2.4.2.4). Catalysed by uridine phosphorylase: 107569728, 107579388, 107568899, 107568900, upp1; thymidine phosphorylase: 107580729.
dTMP => Thymidine. dTMP + H2O <=> Thymidine + Orthophosphate (R01569, EC 3.1.3.5, 3.1.3.89). Catalysed by 5'-nucleotidase: 107567439, nt5m, 107602759, 107565201, nt5c1ab, 107549510, 107588591, 107588705, 107585516, 107556379, 107568788, nt5c2l1, 107578431, 107585323, 107549276; 5'-deoxynucleotidase: hddc2, 107580122; 5'-nucleotidase: nt5e, 107562347.
Thymidine => dTMP. ATP + Thymidine <=> ADP + dTMP (R01567, EC 2.7.1.21). Catalysed by thymidine kinase: 107564540, tk1, 107577227, tk2.
Thymidine <=> Thymine + 2-Deoxy-D-ribose 1-phosphate. Thymidine + Orthophosphate <=> Thymine + 2-Deoxy-D-ribose 1-phosphate (R01570, EC 2.4.2.4). Catalysed by thymidine phosphorylase: 107580729.
dTDP => dTMP. dTDP + H2O <=> dTMP + Orthophosphate (R02092, EC 3.6.1.5). Catalysed by apyrase: 107567076, 107566185, entpd1, 107551200, entpd3, entpd8.
dTTP => dTDP. dTTP + H2O <=> dTDP + Orthophosphate (R02095, EC 3.6.1.5). Catalysed by apyrase: 107567076, 107566185, entpd1, 107551200, entpd3, entpd8.
dTTP => dTMP. dTTP + H2O <=> dTMP + Diphosphate (R11323, EC 3.6.1.9, 3.6.1.-). Catalysed by ectonucleotide pyrophosphatase/phosphodiesterase family member 1/3: enpp1 (107549497), 107562320; putative bifunctional nucleoside triphosphate pyrophosphatase / methyltransferase: asmtl (107597490).
UTP => UDP. UTP + H2O <=> UDP + Orthophosphate (R00159, EC 3.6.1.5). Catalysed by apyrase: 107567076, 107566185, entpd1, 107551200, entpd3, entpd8.
UTP => UMP. UTP + H2O <=> UMP + Diphosphate (R00662, EC 3.6.1.9, 3.6.1.-). Catalysed by ectonucleotide pyrophosphatase/phosphodiesterase family member 1/3: enpp1, 107562320; putative bifunctional nucleoside triphosphate pyrophosphatase / methyltransferase: asmtl.
CTP => CMP. CTP + H2O <=> CMP + Diphosphate (R00515, EC 3.6.1.9, 3.6.1.-). Catalysed by ectonucleotide pyrophosphatase/phosphodiesterase family member 1/3: enpp1, 107562320; putative bifunctional nucleoside triphosphate pyrophosphatase / methyltransferase: asmtl.
Cytidine => CMP. ATP + Cytidine <=> ADP + CMP (R00513, EC 2.7.1.48). Catalysed by uridine kinase: 107570870, 107602209, 107593786, 107593787, 107598092, 107585889, uckl1b, 107549113, 107599365, uck1, 107560789, uckl1a.
CMP => Cytidine. CMP + H2O <=> Cytidine + Orthophosphate (R00511, EC 3.1.3.5, 3.1.3.91). Catalysed by 5'-nucleotidase: 107567439, nt5m, 107602759, 107565201, nt5c1ab, 107549510, 107588591, 107588705, 107585516, 107556379, 107568788, nt5c2l1, 107578431, 107585323, 107549276; 5'-nucleotidase: nt5e, 107562347; 7-methylguanosine nucleotidase: 107551731, 107581689, 107563343.
Cytidine => CMP. UTP + Cytidine <=> UDP + CMP (R00516). Catalysed by uridine kinase: 107570870, 107602209, 107593786, 107593787, 107598092, 107585889, uckl1b, 107549113, 107599365, uck1, 107560789, uckl1a.
CMP <=> CDP. ATP + CMP <=> ADP + CDP (R00512, EC 2.7.4.14). Catalysed by UMP-CMP kinase: cmpk1, 107559368; UMP-CMP kinase 2, mitochondrial: cmpk2, 107553278.
CDP => CMP. CDP + H2O <=> CMP + Orthophosphate (R00514, EC 3.6.1.5). Catalysed by apyrase: 107567076, 107566185, entpd1, 107551200, entpd3, entpd8.
dCTP => dCMP. dCTP + H2O <=> dCMP + Diphosphate (R01668, EC 3.6.1.12). Catalysed by dCTP diphosphatase: dctpp1 (107600637).
dCMP => dUMP. dCMP + H2O <=> dUMP + Ammonia (R01663, EC 3.5.4.12). Catalysed by dCMP deaminase: 107559633, dctd (107550883).
dCMP => Deoxycytidine. dCMP + H2O <=> Deoxycytidine + Orthophosphate (R01664, EC 3.1.3.5, 3.1.3.89). Catalysed by 5'-nucleotidase: 107567439, nt5m, 107602759, 107565201, nt5c1ab, 107549510, 107588591, 107588705, 107585516, 107556379, 107568788, nt5c2l1, 107578431, 107585323, 107549276; 5'-deoxynucleotidase: hddc2, 107580122; 5'-nucleotidase: nt5e, 107562347.
Deoxycytidine => dCMP. ATP + Deoxycytidine <=> ADP + dCMP (R01666, EC 2.7.1.74). Catalysed by deoxycitidine/deoxyadenosine/deoxyguanosine kinase: 107548225, 107559410, 107584655, dck (107585435).
dCMP <=> dCDP. ATP + dCMP <=> ADP + dCDP (R01665, EC 2.7.4.14). Catalysed by UMP-CMP kinase: cmpk1, 107559368; UMP-CMP kinase 2, mitochondrial: cmpk2, 107553278.
2'-Deoxy-5-hydroxymethylcytidine-5'-diphosphate => 2'-Deoxy-5-hydroxymethylcytidine-5'-triphosphate. 2'-Deoxy-5-hydroxymethylcytidine-5'-diphosphate + ATP <=> 2'-Deoxy-5-hydroxymethylcytidine-5'-triphosphate + ADP (R00139, EC 2.7.4.6). Catalysed by nucleoside-diphosphate kinase: nme6, 107574626, nme2b.1, nme3, nme4, 107580790, 107590639, 107548663, 107558983.
Deoxycytidine => Deoxyuridine. Deoxycytidine + H2O <=> Deoxyuridine + Ammonia (R02485, EC 3.5.4.5). Catalysed by cytidine deaminase: 107555991, 107574529, 107597094, 107563138, 107563140, 107563141, 107599502, 107572847.
Cytidine => CMP. GTP + Cytidine <=> GDP + CMP (R00517, EC 2.7.1.48). Catalysed by uridine kinase: 107570870, 107602209, 107593786, 107593787, 107598092, 107585889, uckl1b, 107549113, 107599365, uck1, 107560789, uckl1a.
Cytidine => CMP. dATP + Cytidine <=> dADP + CMP (R01548). Catalysed by uridine kinase: 107570870, 107602209, 107593786, 107593787, 107598092, 107585889, uckl1b, 107549113, 107599365, uck1, 107560789, uckl1a.
Cytidine => Uridine. Cytidine + H2O <=> Uridine + Ammonia (R01878, EC 3.5.4.5). Catalysed by cytidine deaminase: 107555991, 107574529, 107597094, 107563138, 107563140, 107563141, 107599502, 107572847.
Cytidine => CMP. dGTP + Cytidine <=> dGDP + CMP (R02091). Catalysed by uridine kinase: 107570870, 107602209, 107593786, 107593787, 107598092, 107585889, uckl1b, 107549113, 107599365, uck1, 107560789, uckl1a.
Cytidine => CMP. dCTP + Cytidine <=> dCDP + CMP (R02371). Catalysed by uridine kinase: 107570870, 107602209, 107593786, 107593787, 107598092, 107585889, uckl1b, 107549113, 107599365, uck1, 107560789, uckl1a.
Cytidine => CMP. dUTP + Cytidine <=> dUDP + CMP (R02372). Catalysed by uridine kinase: 107570870, 107602209, 107593786, 107593787, 107598092, 107585889, uckl1b, 107549113, 107599365, uck1, 107560789, uckl1a.
CTP => CDP. CTP + H2O <=> CDP + Orthophosphate (R00569, EC 3.6.1.5). Catalysed by apyrase: 107567076, 107566185, entpd1, 107551200, entpd3, entpd8.
P1,P4-Bis(5'-uridyl) tetraphosphate => UTP. P1,P4-Bis(5'-uridyl) tetraphosphate + H2O <=> UTP + UMP (R00969, EC 3.6.1.17). Catalysed by bis(5'-nucleosidyl)-tetraphosphatase: 107579639, 107584670, 107600925, 107600926.
Pseudouridine => Pseudouridine 5'-phosphate. ATP + Pseudouridine <=> ADP + Pseudouridine 5'-phosphate (R03315, EC 2.7.1.83). Catalysed by pseudouridylate synthase / pseudouridine kinase: 107590813.

## Compounds on the reference map, across all species
UDP; DNA; RNA; CMP; CTP; L-Glutamine; UTP; Urea; beta-Alanine; UMP; Uracil; CDP; 5-Phospho-alpha-D-ribose 1-diphosphate; Carbamoyl phosphate; Thymine; Thymidine; 3-Oxopropanoate; dCMP; Orotate; Uridine; (S)-Dihydroorotate; dTDP; dTMP; dUMP; Cytosine; Malonate; 5,6-Dihydrouracil; N-Carbamoyl-L-aspartate; dCTP; dTTP; dUTP; Cytidine; Deoxyuridine; 2-Deoxy-D-ribose 1-phosphate; dCDP; Barbiturate; Deoxycytidine; 3',5'-Cyclic CMP; 3-Hydroxypropanoate; Orotidine 5'-phosphate; Pseudouridine 5'-phosphate; (R)-3-Amino-2-methylpropanoate; dUDP; 3'-UMP; Carbamate; Pseudouridine; Methylmalonate; 2',3'-Cyclic CMP; 2',3'-Cyclic UMP; 5-Methylcytosine; 3-Ureidopropionate; 5-Hydroxymethyldeoxycytidylate; 5-Methylbarbiturate; 3'-CMP; P1,P4-Bis(5'-uridyl) tetraphosphate; 2'-Deoxy-5-hydroxymethylcytidine-5'-diphosphate; 2'-Deoxy-5-hydroxymethylcytidine-5'-triphosphate; 3-Oxo-3-ureidopropanoate; (Z)-3-Ureidoacrylate peracid; (Z)-3-Peroxyaminoacrylate; Aminoacrylate; Ureidoacrylate; 3-Oxo-3-ureidoisobutyrate; (R)-5,6-Dihydrothymine; (R)-3-Ureidoisobutyrate; 3',5'-Cyclic UMP

## Modules complete in this genome
Pyrimidine degradation, uracil => beta-alanine, thymine => 3-aminoisobutanoate (M00046)
Pyrimidine ribonucleotide biosynthesis, UMP => UDP/UTP,CDP/CTP (M00052)
Deoxyribonucleotide biosynthesis, ADP/GDP/CDP/UDP => dATP/dGTP/dCTP/dUTP (M00053)

## Related pathways
Pentose phosphate pathway; Arginine biosynthesis; Alanine, aspartate and glutamate metabolism; Valine, leucine and isoleucine degradation; beta-Alanine metabolism
